MapMan bin: DNA damage response > base excision repair (BER) > apurinic/apyrimidinic (AP) endonuclease activities > AP-endonuclease (ARP)
Species: Zea mays
Database: MapMan bin assignment (PLAZA 5.0)
Identifier: 14.5.10.3
Parent bin: DNA damage response > base excision repair (BER) > apurinic/apyrimidinic (AP) endonuclease activities

Genes assigned to this bin (1):
- Zm00001eb408570
